Organism: Zostera marina
Source: MapMan bin assignment (PLAZA 5.0)

Genes assigned to this bin (2):
- Zosma06g19940
- Zosma07g00580

MapMan bin: Coenzyme metabolism > tetrahydrofolate metabolism > tetrahydrofolate deformylase (PURU)
Identifier: 7.5.9
Parent bin: Coenzyme metabolism > tetrahydrofolate metabolism
